Target: Sntb2
Organism: Rattus norvegicus (translated from human by orthology)
Evidence: text mining, prediction, high-throughput screens or automatic expansion of pathway diagrams; not curated as such by hand
Identifier: D3ZMX6

Text-mined or predicted regulation:
1. Egf acts on Sntb2 [BEL-Large-Corpus; PMID 17081983]
2. Transcription factors without a cited paper, each regulates transcription of Sntb2: A0A8I5ZMQ8, Egr1, Ets1, Fos, Foxa1, Gata2, Gata3, Hnf4a, Mitf, Tfap2c [PAZAR, DoRothEA confidence D]; E2f2 [RegNetwork, TRED, DoRothEA confidence D]; E2f4 [JASPAR, PAZAR, DoRothEA confidence C]